[NiFe] hydrogenase maturation in Martelella lutilitoris

Class: Protein modification. Proteins placed by automatic annotation (unreviewed entries).

Member. Genes: hypF (FF124_19090, A0A5C4JL59)
  C-terminal L-cysteinyl-[HypE protein] + carbamoyl phosphate + ATP + H2O = C-terminal S-carboxamide-L-cysteinyl-[HypE protein] + AMP + phosphate + diphosphate + H(+) [RHEA:55636]
